Thiamine diphosphate biosynthesis in Mycolicibacterium vanbaalenii PYR-1

Class: Cofactor biosynthesis. Proteins placed by automatic annotation (unreviewed entries).

Sub-pathway: 4-amino-2-methyl-5-diphosphomethylpyrimidine from 5-amino-1-(5-phospho-D-ribosyl)imidazole
Step 2 of 3: hydroxymethylpyrimidine kinase (EC 2.7.1.49); phosphooxymethylpyrimidine kinase (EC 2.7.4.7). Genes: Mvan_0724 (A1T312)
  4-amino-5-hydroxymethyl-2-methylpyrimidine + ATP = 4-amino-2-methyl-5-(phosphooxymethyl)pyrimidine + ADP + H(+) [RHEA:23096]
  4-amino-2-methyl-5-(phosphooxymethyl)pyrimidine + ATP = 4-amino-2-methyl-5-(diphosphooxymethyl)pyrimidine + ADP [RHEA:19893]

Sub-pathway: thiamine diphosphate from thiamine phosphate
Step 1 of 1: thiamine-phosphate kinase (EC 2.7.4.16). Genes: thiL (Mvan_2151, A1T716)
  thiamine phosphate + ATP = thiamine diphosphate + ADP [RHEA:15913]

Not placed at a step:
Member: glycine oxidase (EC 1.4.3.19). Genes: Mvan_0708 (A1T2Z6)
  glycine + O2 + H2O = glyoxylate + H2O2 + NH4(+) [RHEA:11532]
Member: phosphomethylpyrimidine synthase (EC 4.1.99.17). Genes: thiC (Mvan_0725, A1T313)
  5-amino-1-(5-phospho-beta-D-ribosyl)imidazole + S-adenosyl-L-methionine = 4-amino-2-methyl-5-(phosphooxymethyl)pyrimidine + CO + 5'-deoxyadenosine + formate + L-methionine + 3 H(+) [RHEA:24840]
Member: thiazole synthase (EC 2.8.1.10). Genes: thiG (Mvan_0710, A1T2Z8)
  [ThiS sulfur-carrier protein]-C-terminal-Gly-aminoethanethioate + 2-iminoacetate + 1-deoxy-D-xylulose 5-phosphate = [ThiS sulfur-carrier protein]-C-terminal Gly-Gly + 2-[(2R,5Z)-2-carboxy-4-methylthiazol-5(2H)-ylidene]ethyl phosphate + 2 H2O + H(+) [RHEA:26297]
Member: aminopyrimidine aminohydrolase (EC 3.5.99.2). Genes: Mvan_1517 (A1T599), Mvan_2973 (A1T9C8)
  4-amino-5-aminomethyl-2-methylpyrimidine + H2O = 4-amino-5-hydroxymethyl-2-methylpyrimidine + NH4(+) [RHEA:31799]
  thiamine + H2O = 5-(2-hydroxyethyl)-4-methylthiazole + 4-amino-5-hydroxymethyl-2-methylpyrimidine + H(+) [RHEA:17509]
